A KEGG organism pathway
Organism: Hyphomicrobium nitrativorans (Prokaryotes > Bacteria > Alphaproteobacteria > Hyphomicrobium)
Derived from the reference map by orthology, which does not show that the pathway is active here.

Reaction sequence 1:
(1) Chorismate => Anthranilate. Chorismate + Ammonia <=> Anthranilate + Pyruvate + H2O (R00985, EC 4.1.3.27). Catalysed by anthranilate synthase component I: W911_08325; anthranilate synthase component II: W911_11155. Alternatively: Chorismate + L-Glutamine <=> Anthranilate + Pyruvate + L-Glutamate (R00986, EC 4.1.3.27). Catalysed by anthranilate synthase component I: W911_08325; anthranilate synthase component II: W911_11155.
(2) Anthranilate <=> N-(5-Phospho-D-ribosyl)anthranilate. N-(5-Phospho-D-ribosyl)anthranilate + Diphosphate <=> Anthranilate + 5-Phospho-alpha-D-ribose 1-diphosphate (R01073, EC 2.4.2.18). Catalysed by anthranilate phosphoribosyltransferase: trpD (W911_11160).
(3) N-(5-Phospho-D-ribosyl)anthranilate <=> 1-(2-Carboxyphenylamino)-1-deoxy-D-ribulose 5-phosphate (R03509, EC 5.3.1.24). Catalysed by phosphoribosylanthranilate isomerase: W911_17220; phosphoribosyl isomerase A: W911_13195.
(4) 1-(2-Carboxyphenylamino)-1-deoxy-D-ribulose 5-phosphate <=> Indoleglycerol phosphate. 1-(2-Carboxyphenylamino)-1-deoxy-D-ribulose 5-phosphate <=> Indoleglycerol phosphate + CO2 + H2O (R03508, EC 4.1.1.48). Catalysed by indole-3-glycerol phosphate synthase: trpC (W911_11165).
(5) Indoleglycerol phosphate <=> L-Tryptophan. L-Serine + Indoleglycerol phosphate <=> L-Tryptophan + D-Glyceraldehyde 3-phosphate + H2O (R02722, EC 4.2.1.20). Catalysed by tryptophan synthase alpha chain: trpA (W911_17210); tryptophan synthase beta chain: W911_17215.

Reaction sequence 2 (genes listed for only part of it):
(1) Phosphoenolpyruvate + D-Erythrose 4-phosphate => 2-Dehydro-3-deoxy-D-arabino-heptonate 7-phosphate. Phosphoenolpyruvate + D-Erythrose 4-phosphate + H2O <=> 2-Dehydro-3-deoxy-D-arabino-heptonate 7-phosphate + Orthophosphate (R01826, EC 2.5.1.54). Catalysed by 3-deoxy-7-phosphoheptulonate synthase: W911_14155.
(2) 2-Dehydro-3-deoxy-D-arabino-heptonate 7-phosphate => 3-Dehydroquinate. 2-Dehydro-3-deoxy-D-arabino-heptonate 7-phosphate <=> 3-Dehydroquinate + Orthophosphate (R03083, EC 4.2.3.4). Catalysed by 3-dehydroquinate synthase: aroB (W911_12895).
(3) 3-Dehydroquinate <=> 3-Dehydroshikimate. 3-Dehydroquinate <=> 3-Dehydroshikimate + H2O (R03084, EC 4.2.1.10). Catalysed by 3-dehydroquinate dehydratase II: W911_05235.
(4) 3-Dehydroshikimate <=> Shikimate. Shikimate + NADP+ <=> 3-Dehydroshikimate + NADPH + H+ (R02413, EC 1.1.1.25). Catalysed by shikimate dehydrogenase: W911_01860.
(5) Shikimate => Shikimate 3-phosphate. Reaction R02412. No gene is listed for this step.
(6) Shikimate 3-phosphate <=> 5-O-(1-Carboxyvinyl)-3-phosphoshikimate. Phosphoenolpyruvate + Shikimate 3-phosphate <=> Orthophosphate + 5-O-(1-Carboxyvinyl)-3-phosphoshikimate (R03460, EC 2.5.1.19). Catalysed by 3-phosphoshikimate 1-carboxyvinyltransferase: W911_17250.
(7) 5-O-(1-Carboxyvinyl)-3-phosphoshikimate => Chorismate. 5-O-(1-Carboxyvinyl)-3-phosphoshikimate <=> Chorismate + Orthophosphate (R01714, EC 4.2.3.5). Catalysed by chorismate synthase: W911_08215.

Further reactions:
* Prephenate => Phenylpyruvate. Prephenate <=> Phenylpyruvate + H2O + CO2 (R01373, EC 4.2.1.51). Catalysed by prephenate dehydratase: W911_05275.
* Phenylpyruvate <=> L-Phenylalanine. L-Phenylalanine + 2-Oxoglutarate <=> Phenylpyruvate + L-Glutamate (R00694, EC 2.6.1.1, 2.6.1.9). Catalysed by aspartate aminotransferase: W911_09215; histidinol-phosphate aminotransferase: W911_02895, W911_09755.
* Prephenate <=> 3-(4-Hydroxyphenyl)pyruvate. Prephenate + NAD+ <=> 3-(4-Hydroxyphenyl)pyruvate + CO2 + NADH + H+ (R01728, EC 1.3.1.12). Catalysed by cyclohexadieny/prephenate dehydrogenase: W911_02890.
* 3-(4-Hydroxyphenyl)pyruvate <=> L-Tyrosine. L-Tyrosine + 2-Oxoglutarate <=> 3-(4-Hydroxyphenyl)pyruvate + L-Glutamate (R00734, EC 2.6.1.1, 2.6.1.9). Catalysed by aspartate aminotransferase: W911_09215; histidinol-phosphate aminotransferase: W911_02895, W911_09755.
* L-Arogenate => L-Tyrosine. L-Arogenate + NAD+ <=> L-Tyrosine + CO2 + NADH + H+ (R00732, EC 1.3.1.43). Catalysed by cyclohexadieny/prephenate dehydrogenase: W911_02890.
* L-Arogenate => L-Phenylalanine. L-Arogenate <=> L-Phenylalanine + H2O + CO2 (R00691, EC 4.2.1.51). Catalysed by prephenate dehydratase: W911_05275.
* Indoleglycerol phosphate <=> Indole. Indoleglycerol phosphate <=> Indole + D-Glyceraldehyde 3-phosphate (R02340, EC 4.2.1.20). Catalysed by tryptophan synthase alpha chain: trpA; tryptophan synthase beta chain: W911_17215.
* Indole => L-Tryptophan. L-Serine + Indole <=> L-Tryptophan + H2O (R00674, EC 4.2.1.20). Catalysed by tryptophan synthase alpha chain: trpA; tryptophan synthase beta chain: W911_17215.

This pathway is Phenylalanine, tyrosine and tryptophan biosynthesis - Hyphomicrobium nitrativorans.
KEGG pathway hni00400
Class: Metabolism > Amino acid metabolism

Modules complete in this genome:
* Tryptophan biosynthesis, chorismate => tryptophan (M00023)
